One subsystem of Path2Models BMID000000142311, a genome-scale metabolic model of Francisella noatunensis subsp. orientalis (strain Toba 04): 2 reactions and 2 genes.
The model assigns no subsystems; reactions are grouped by the KEGG pathway of their KEGG reaction, so a group may be only a fragment of its pathway. Arrows are two-way because the pipeline did not curate directions.

reaction | equation | compartment | EC | gene rule | PMID
(R)-Pantoate:beta-alanine ligase (AMP-forming) | H(+) + diphosphate(3-) + AMP + (R)-pantothenate ⇌ beta-alanine zwitterion + ATP + (R)-pantoate | intracellular | 6.3.2.1 | OOM_0901 | -
L-aspartate 1-carboxy-lyase (beta-alanine-forming) | H(+) + L-aspartate(1-) ⇌ CO(2) + beta-alanine zwitterion | intracellular | 4.1.1.11, 4.1.1.15 | OOM_0900 | -

Subsystem: beta-Alanine metabolism